MapMan bin: Protein homeostasis > ubiquitin-proteasome system > ubiquitin-fold protein deconjugation > ubiquitin deconjugation > OTU deubiquitinase activities
Species: Brassica oleracea
Database: MapMan bin assignment (PLAZA 5.0)
Identifier: 19.2.3.1.2
Parent bin: Protein homeostasis > ubiquitin-proteasome system > ubiquitin-fold protein deconjugation > ubiquitin deconjugation
Child terms with annotated genes: Protein homeostasis > ubiquitin-proteasome system > ubiquitin-fold protein deconjugation > ubiquitin deconjugation > OTU deubiquitinase activities > deubiquitinase (OTU1) (2); Protein homeostasis > ubiquitin-proteasome system > ubiquitin-fold protein deconjugation > ubiquitin deconjugation > OTU deubiquitinase activities > deubiquitinase (OTU2) (1); Protein homeostasis > ubiquitin-proteasome system > ubiquitin-fold protein deconjugation > ubiquitin deconjugation > OTU deubiquitinase activities > deubiquitinase (OTU3-4) (2); Protein homeostasis > ubiquitin-proteasome system > ubiquitin-fold protein deconjugation > ubiquitin deconjugation > OTU deubiquitinase activities > deubiquitinase (OTU5) (2); Protein homeostasis > ubiquitin-proteasome system > ubiquitin-fold protein deconjugation > ubiquitin deconjugation > OTU deubiquitinase activities > deubiquitinase (OTU6-12) (12)

Protein homeostasis > ubiquitin-proteasome system > ubiquitin-fold protein deconjugation > ubiquitin deconjugation > OTU deubiquitinase activities > deubiquitinase (OTU1) (2):
BolC3t19725H, BolC7t42231H

Protein homeostasis > ubiquitin-proteasome system > ubiquitin-fold protein deconjugation > ubiquitin deconjugation > OTU deubiquitinase activities > deubiquitinase (OTU2) (1):
BolC6t35706H

Protein homeostasis > ubiquitin-proteasome system > ubiquitin-fold protein deconjugation > ubiquitin deconjugation > OTU deubiquitinase activities > deubiquitinase (OTU3-4) (2):
BolC3t14865H, BolC8t50940H

Protein homeostasis > ubiquitin-proteasome system > ubiquitin-fold protein deconjugation > ubiquitin deconjugation > OTU deubiquitinase activities > deubiquitinase (OTU5) (2):
BolC4t24563H BolC8t51348H

Protein homeostasis > ubiquitin-proteasome system > ubiquitin-fold protein deconjugation > ubiquitin deconjugation > OTU deubiquitinase activities > deubiquitinase (OTU6-12) (12):
- BolC1t04155H
- BolC3t12700H
- BolC3t12746H
- BolC3t13109H
- BolC3t14640H
- BolC3t16814H
- BolC3t17507H
- BolC4t23922H
- BolC4t27203H
- BolC9t54014H
- BolC9t60002H
- BolC9t60078H
